Formaldehyde assimilation via RuMP pathway in Domibacillus iocasae

Class: One-carbon metabolism. Proteins placed by automatic annotation (unreviewed entries).

Sub-pathway: D-fructose 6-phosphate from D-ribulose 5-phosphate and formaldehyde
Step 1 of 2: 3-hexulose-6-phosphate synthase (EC 4.1.2.43). Genes: BA724_14510 (A0A1E7DTP1)
  D-ribulose 5-phosphate + formaldehyde = D-arabino-hex-3-ulose 6-phosphate [RHEA:25201]
